Organism: Candidatus Bandiella numerosa, genome GCF_029981845.1 (Alphaproteobacteria); 1 of 3 orthologous groups of one pathway present.

- SrkA, Homoserine kinase (COG2334; EC 2.7.1.39): N3Z17_RS04125 (WP_282471477.1, 327 aa), N3Z17_RS04245 (WP_282471495.1, 99 aa)
Not found in this genome: ThrB (COG0083), ThrC (COG0498)

Pathway or system: Threonine biosynthesis.
